Organism: Geomicrobium halophilum. Proteins placed by automatic annotation (unreviewed entries).

Sub-pathway: L-alanine and anthranilate from L-kynurenine
Step 1 of 1: kynureninase (EC 3.7.1.3). Genes: kynU (HNR44_001081, A0A841PY15)
  3-hydroxy-L-kynurenine + H2O = 3-hydroxyanthranilate + L-alanine + H(+) [RHEA:25143]
  L-kynurenine + H2O = anthranilate + L-alanine + H(+) [RHEA:16813]

Pathway: L-kynurenine degradation (amino-acid degradation) in Geomicrobium halophilum.
